AMP biosynthesis via de novo pathway in Idiomarina ramblicola

Class: Purine metabolism. Proteins placed by automatic annotation (unreviewed entries).

Sub-pathway: AMP from IMP
Step 1 of 2: adenylosuccinate synthase (EC 6.3.4.4). Genes: purA (CWI78_05515, A0A432YZM0)
  IMP + L-aspartate + GTP = N(6)-(1,2-dicarboxyethyl)-AMP + GDP + phosphate + 2 H(+) [RHEA:15753]
Step 2 of 2: adenylosuccinate lyase (EC 4.3.2.2). Genes: CWI78_00815 (A0A432Z6G9)
  N(6)-(1,2-dicarboxyethyl)-AMP = fumarate + AMP [RHEA:16853]
  (2S)-2-[5-amino-1-(5-phospho-beta-D-ribosyl)imidazole-4-carboxamido]succinate = 5-amino-1-(5-phospho-beta-D-ribosyl)imidazole-4-carboxamide + fumarate [RHEA:23920]
